AGORA2 Lactobacillus pobuzihii E100301 KCTC 13174: Exchange/demand reaction
Organism: Lactobacillus pobuzihii E100301 KCTC 13174
138 reactions and 115 genes.
Reactions are grouped by the subsystem they have in other AGORA2 strains.

1. Demand for ATP, Cytosolic (DM_atp_c_)
   ATP + H2O -> ADP + H+ + phosphate  (cytoplasm)
   MetaNetX MNXR892

2. DNA replication (dreplication)
   -> DNA replication  (cytoplasm)
   Genes: LACPOB_RS0107210 and LACPOB_RS0107095 and LACPOB_RS0107140 and LACPOB_RS0104790 and LACPOB_RS0109645 and LACPOB_RS0107740 and LACPOB_RS0109615 and LACPOB_RS0102640 and LACPOB_RS0106620 and unknown genes and LACPOB_RS0107245 and LACPOB_RS0107020 and LACPOB_RS0107240 and LACPOB_RS0104810 and (LACPOB_RS0105410 or LACPOB_RS0107055 or LACPOB_RS0106695) and unknown gene and LACPOB_RS0107100 and LACPOB_RS0104805 and (LACPOB_RS0106325 or LACPOB_RS0110695) and LACPOB_RS0104785 and LACPOB_RS0102635 and (LACPOB_RS0104775 or LACPOB_RS0110705)

3. Protein biosynthesis (pbiosynthesis)
   -> Protein biosynthesis  (cytoplasm)
   Genes: LACPOB_RS0102305 and LACPOB_RS0104815 and LACPOB_RS0102330 and LACPOB_RS0104690 and LACPOB_RS0107610 and LACPOB_RS0102325 and LACPOB_RS0106950 and LACPOB_RS0106550 and LACPOB_RS0102585 and LACPOB_RS0102335 and LACPOB_RS0107440 and LACPOB_RS0106865 and LACPOB_RS0102360 and LACPOB_RS0100425 and LACPOB_RS0109850 and (LACPOB_RS0102590 or LACPOB_RS0101255) and (LACPOB_RS0102595 or LACPOB_RS0101250) and LACPOB_RS0108060 and LACPOB_RS0104780 and LACPOB_RS0102340 and LACPOB_RS0100640 and LACPOB_RS0108035 and LACPOB_RS0102355 and LACPOB_RS0102275 and LACPOB_RS0102300 and LACPOB_RS0106395 and LACPOB_RS0100505 and LACPOB_RS0104770 and LACPOB_RS0102290 and unknown gene and LACPOB_RS0102545 and LACPOB_RS0100395 and LACPOB_RS0102385 and (LACPOB_RS12470 or LACPOB_RS12420) and LACPOB_RS0102380 and LACPOB_RS0102315 and LACPOB_RS0102345 and LACPOB_RS0102375 and LACPOB_RS0106330 and LACPOB_RS0106945 and LACPOB_RS0107895 and LACPOB_RS0100165 and LACPOB_RS0106975 and LACPOB_RS0107010 and LACPOB_RS0102425 and LACPOB_RS0106640 and LACPOB_RS0107620 and LACPOB_RS0102285 and LACPOB_RS0102415 and LACPOB_RS0102405 and LACPOB_RS0102320 and LACPOB_RS0102310 and LACPOB_RS0102655 and LACPOB_RS0107525 and LACPOB_RS0107015 and LACPOB_RS0102410 and LACPOB_RS0102365 and LACPOB_RS0106660 and LACPOB_RS0102450 and LACPOB_RS0102350 and LACPOB_RS0102295 and LACPOB_RS0102660 and LACPOB_RS0100525 and LACPOB_RS0109970 and LACPOB_RS0102270 and LACPOB_RS0106585 and LACPOB_RS0106870 and LACPOB_RS0106345 and LACPOB_RS0102750 and LACPOB_RS0111185 and LACPOB_RS0102550 and LACPOB_RS0106340 and LACPOB_RS0102650 and LACPOB_RS0107730 and LACPOB_RS0102455 and LACPOB_RS0107735 and LACPOB_RS0102370

4. RNA transcription (rtranscription)
   -> RNA transcription  (cytoplasm)
   Genes: LACPOB_RS0106705 and LACPOB_RS0102420 and unknown gene and LACPOB_RS0107160 and LACPOB_RS0102260 and (LACPOB_RS0102255 or LACPOB_RS0108950) and LACPOB_RS0107025 and LACPOB_RS0104820 and LACPOB_RS0106120 and LACPOB_RS0106655 and LACPOB_RS0106125 and LACPOB_RS0106615 and unknown gene

Boundary reactions, cytoplasm, leaves the system: 4-Hydroxy-benzyl alcohol; 5-deoxyribose; Hydroquinone; L-homocysteine.

Boundary reactions, cytoplasm, both ways: 4,5-dihydroxy-2,3-pentanedione; Produced biomass; Peptidoglycan polymer (n-1 subunits).

Boundary reactions, extracellular, both ways: (S)-propane-1,2-diol; meso-2,6-Diaminoheptanedioate; 4-hydroxybenzoate; 5-Fluorouracil; Acetate; Acetaldehyde; N-acetyl-D-glucosamine; 2-Oxoglutarate; D-alanine; L-alanyl-L-aspartate; L-alanyl-L-glutamine; L-alanyl-L-glutamate; L-alanylglycine; L-alanyl-L-histidine; L-alanyl-L-leucine; L-alanyl-L-threonine; L-arabinose; Arbutin; L-arginine; Arsenobetaine; L-asparagine; Biotin; calcium(2+); Cadmium; cellobiose; L-cysteinylglycine; Choline; Choline sulfate; Chloride; Carbon dioxide; Co2+; L-Carnitine; crotonobetaine; Cu2+; laurate; Dextrin; Diacetyl; 2-deoxy-D-ribose; Ethanol; 5-Fluorocytosine; Fe2+; Fe3+; Folate; Formate; D-Fructose; D-Galactose; galactitol; D-Glucosamine; gamma-butyrobetaine; D-glucose; D-gluconate; L-glutamine; Glycine; Glycyl-L-asparagine; Glycyl-L-aspartate; glycine betaine; Glycerol; Gly-Cys; Glycyl-L-glutamine; Glycyl-L-glutamate; Glycylleucine; Glycyl-L-methionine; Glycylphenylalanine; Glycylproline; Glycyl-L-tyrosine; proton; Water; Hg2+; L-histidine; Hypoxanthine; L-isoleucine; potassium; D-lactate; L-lactate; Lactulose; Lactose; L-leucine; L-lysine; L-malate; Maltose; D-Mannose; D-Methionine; L-methionine; L-methionyl-L-alanine; L-methionine-R-sulfoxide; L-Methionine Sulfoxide; magnesium; Mn2+; D-Mannitol; Menaquinone 7; Sodium; Nicotinate; Ammonium; Nitrite; O2; octadecanoate (n-C18:0); Ornithine; Lead; L-phenylalanine; Protoheme; hydrogenphosphate; (R)-Pantothenate; L-proline; D-ribose; Riboflavin; L-Rhamnose; Salicin; D-glucitol; D-serine; L-serine; Siroheme; sulfate; Spermidine; Succinate; Sucrose; D-tagatose; Thiamin; L-threonine; Trehalose; L-tryptophan; tetradecanoate (n-C14:0); L-tyrosine; uracil; L-valine; Xanthine; aldehydo-D-xylose; Zinc.